(S)-3-hydroxy-3-methylglutaryl-CoA degradation in Cyphellophora attinorum

Class: Metabolic intermediate metabolism. Proteins placed by automatic annotation (unreviewed entries).

Sub-pathway: acetoacetate from (S)-3-hydroxy-3-methylglutaryl-CoA
Step 1 of 1: hydroxymethylglutaryl-CoA lyase (EC 4.1.3.4). Genes: AB675_10697 (A0A0N1HBF5), AB675_5381 (A0A0N1HCX0)
  (3S)-3-hydroxy-3-methylglutaryl-CoA = acetoacetate + acetyl-CoA [RHEA:24404]
